Fatty acid biosynthesis - Pediococcus claussenii
KEGG pathway pce00061
Organism: Pediococcus claussenii (Prokaryotes > Bacteria > Bacilli > Pediococcus)
The steps and any description are KEGG's general ones. This genome's genes are matched to them by orthology.
Class: Metabolism > Lipid metabolism

Fatty acid biosynthesis, elongation (module M00083, complete in this genome):
1) Acetyl-[acyl-carrier protein] + Malonyl-[acyl-carrier protein] => Acetoacetyl-[acp]. Acetyl-[acyl-carrier protein] + Malonyl-[acyl-carrier protein] <=> Acetoacetyl-[acp] + CO2 + Acyl-carrier protein (R04355, EC 2.3.1.179). Catalysed by 3-oxoacyl-[acyl-carrier-protein] synthase II: fabF (PECL_109).
2) Acetoacetyl-[acp] <=> (3R)-3-Hydroxybutanoyl-[acyl-carrier protein]. (3R)-3-Hydroxybutanoyl-[acyl-carrier protein] + NADP+ <=> Acetoacetyl-[acp] + NADPH + H+ (R04533, EC 1.1.1.100). Catalysed by 3-oxoacyl-[acyl-carrier protein] reductase: PECL_706, fabG (PECL_108).
3) (3R)-3-Hydroxybutanoyl-[acyl-carrier protein] <=> But-2-enoyl-[acyl-carrier protein]. (3R)-3-Hydroxybutanoyl-[acyl-carrier protein] <=> But-2-enoyl-[acyl-carrier protein] + H2O (R04428, EC 4.2.1.59). Catalysed by 3-hydroxyacyl-[acyl-carrier-protein] dehydratase: fabZ (PECL_104), PECL_111.
4) But-2-enoyl-[acyl-carrier protein] <=> Butyryl-[acp]. Butyryl-[acp] + NAD+ <=> But-2-enoyl-[acyl-carrier protein] + NADH + H+ (R04429, EC 1.3.1.9). Catalysed by enoyl-[acyl-carrier protein] reductase I: fabI (PECL_115); enoyl-[acyl-carrier protein] reductase / trans-2-enoyl-CoA reductase (NAD+): PECL_1363. Alternatively: Butyryl-[acp] + NADP+ <=> But-2-enoyl-[acyl-carrier protein] + NADPH + H+ (R04430, EC 1.3.1.10). Catalysed by enoyl-[acyl-carrier protein] reductase I: fabI.
5) Butyryl-[acp] + Malonyl-[acyl-carrier protein] => 3-Oxohexanoyl-[acp]. Butyryl-[acp] + Malonyl-[acyl-carrier protein] <=> 3-Oxohexanoyl-[acp] + CO2 + Acyl-carrier protein (R04952, EC 2.3.1.179). Catalysed by 3-oxoacyl-[acyl-carrier-protein] synthase II: fabF.
6) 3-Oxohexanoyl-[acp] <=> (3R)-3-Hydroxyhexanoyl-[acyl-carrier protein]. (3R)-3-Hydroxyhexanoyl-[acyl-carrier protein] + NADP+ <=> 3-Oxohexanoyl-[acp] + NADPH + H+ (R04953, EC 1.1.1.100). Catalysed by 3-oxoacyl-[acyl-carrier protein] reductase: PECL_706, fabG.
7) (3R)-3-Hydroxyhexanoyl-[acyl-carrier protein] <=> trans-Hex-2-enoyl-[acp]. (3R)-3-Hydroxyhexanoyl-[acyl-carrier protein] <=> trans-Hex-2-enoyl-[acp] + H2O (R04954, EC 4.2.1.59). Catalysed by 3-hydroxyacyl-[acyl-carrier-protein] dehydratase: fabZ, PECL_111.
8) trans-Hex-2-enoyl-[acp] <=> Hexanoyl-[acp]. Hexanoyl-[acp] + NAD+ <=> trans-Hex-2-enoyl-[acp] + NADH + H+ (R04955, EC 1.3.1.9). Catalysed by enoyl-[acyl-carrier protein] reductase I: fabI; enoyl-[acyl-carrier protein] reductase / trans-2-enoyl-CoA reductase (NAD+): PECL_1363. Alternatively: Hexanoyl-[acp] + NADP+ <=> trans-Hex-2-enoyl-[acp] + NADPH + H+ (R04956, EC 1.3.1.10). Catalysed by enoyl-[acyl-carrier protein] reductase I: fabI.
9) Hexanoyl-[acp] + Malonyl-[acyl-carrier protein] => 3-Oxooctanoyl-[acp]. Hexanoyl-[acp] + Malonyl-[acyl-carrier protein] <=> 3-Oxooctanoyl-[acp] + CO2 + Acyl-carrier protein (R04957, EC 2.3.1.179). Catalysed by 3-oxoacyl-[acyl-carrier-protein] synthase II: fabF.
10) 3-Oxooctanoyl-[acp] <=> (3R)-3-Hydroxyoctanoyl-[acyl-carrier protein]. (3R)-3-Hydroxyoctanoyl-[acyl-carrier protein] + NADP+ <=> 3-Oxooctanoyl-[acp] + NADPH + H+ (R04536, EC 1.1.1.100). Catalysed by 3-oxoacyl-[acyl-carrier protein] reductase: PECL_706, fabG.
11) (3R)-3-Hydroxyoctanoyl-[acyl-carrier protein] <=> trans-Oct-2-enoyl-[acp]. (3R)-3-Hydroxyoctanoyl-[acyl-carrier protein] <=> trans-Oct-2-enoyl-[acp] + H2O (R04537, EC 4.2.1.59). Catalysed by 3-hydroxyacyl-[acyl-carrier-protein] dehydratase: fabZ, PECL_111.
12) trans-Oct-2-enoyl-[acp] <=> Octanoyl-[acp]. Octanoyl-[acp] + NAD+ <=> trans-Oct-2-enoyl-[acp] + NADH + H+ (R04958, EC 1.3.1.9). Catalysed by enoyl-[acyl-carrier protein] reductase I: fabI; enoyl-[acyl-carrier protein] reductase / trans-2-enoyl-CoA reductase (NAD+): PECL_1363. Alternatively: Octanoyl-[acp] + NADP+ <=> trans-Oct-2-enoyl-[acp] + NADPH + H+ (R04959, EC 1.3.1.10). Catalysed by enoyl-[acyl-carrier protein] reductase I: fabI.
13) Octanoyl-[acp] + Malonyl-[acyl-carrier protein] => 3-Oxodecanoyl-[acp]. Octanoyl-[acp] + Malonyl-[acyl-carrier protein] <=> 3-Oxodecanoyl-[acp] + CO2 + Acyl-carrier protein (R04960, EC 2.3.1.179). Catalysed by 3-oxoacyl-[acyl-carrier-protein] synthase II: fabF.
14) 3-Oxodecanoyl-[acp] <=> (3R)-3-Hydroxydecanoyl-[acyl-carrier protein]. (3R)-3-Hydroxydecanoyl-[acyl-carrier protein] + NADP+ <=> 3-Oxodecanoyl-[acp] + NADPH (R04534, EC 1.1.1.100). Catalysed by 3-oxoacyl-[acyl-carrier protein] reductase: PECL_706, fabG.
15) (3R)-3-Hydroxydecanoyl-[acyl-carrier protein] <=> trans-Dec-2-enoyl-[acp]. (3R)-3-Hydroxydecanoyl-[acyl-carrier protein] <=> trans-Dec-2-enoyl-[acp] + H2O (R04535, EC 4.2.1.59). Catalysed by 3-hydroxyacyl-[acyl-carrier-protein] dehydratase: fabZ, PECL_111.
16) trans-Dec-2-enoyl-[acp] <=> Decanoyl-[acp]. Decanoyl-[acp] + NAD+ <=> trans-Dec-2-enoyl-[acp] + NADH + H+ (R04961, EC 1.3.1.9). Catalysed by enoyl-[acyl-carrier protein] reductase I: fabI; enoyl-[acyl-carrier protein] reductase / trans-2-enoyl-CoA reductase (NAD+): PECL_1363. Alternatively: Decanoyl-[acp] + NADP+ <=> trans-Dec-2-enoyl-[acp] + NADPH + H+ (R04962, EC 1.3.1.10). Catalysed by enoyl-[acyl-carrier protein] reductase I: fabI.
17) Decanoyl-[acp] + Malonyl-[acyl-carrier protein] => 3-Oxododecanoyl-[acp]. Decanoyl-[acp] + Malonyl-[acyl-carrier protein] <=> 3-Oxododecanoyl-[acp] + CO2 + Acyl-carrier protein (R04963, EC 2.3.1.179). Catalysed by 3-oxoacyl-[acyl-carrier-protein] synthase II: fabF.
18) 3-Oxododecanoyl-[acp] <=> (3R)-3-Hydroxydodecanoyl-[acyl-carrier protein]. (3R)-3-Hydroxydodecanoyl-[acyl-carrier protein] + NADP+ <=> 3-Oxododecanoyl-[acp] + NADPH + H+ (R04964, EC 1.1.1.100). Catalysed by 3-oxoacyl-[acyl-carrier protein] reductase: PECL_706, fabG.
19) (3R)-3-Hydroxydodecanoyl-[acyl-carrier protein] <=> trans-Dodec-2-enoyl-[acp]. (3R)-3-Hydroxydodecanoyl-[acyl-carrier protein] <=> trans-Dodec-2-enoyl-[acp] + H2O (R04965, EC 4.2.1.59). Catalysed by 3-hydroxyacyl-[acyl-carrier-protein] dehydratase: fabZ, PECL_111.
20) trans-Dodec-2-enoyl-[acp] <=> Dodecanoyl-[acyl-carrier protein]. Dodecanoyl-[acyl-carrier protein] + NAD+ <=> trans-Dodec-2-enoyl-[acp] + NADH + H+ (R04724, EC 1.3.1.9). Catalysed by enoyl-[acyl-carrier protein] reductase I: fabI; enoyl-[acyl-carrier protein] reductase / trans-2-enoyl-CoA reductase (NAD+): PECL_1363. Alternatively: Dodecanoyl-[acyl-carrier protein] + NADP+ <=> trans-Dodec-2-enoyl-[acp] + NADPH + H+ (R04725, EC 1.3.1.10). Catalysed by enoyl-[acyl-carrier protein] reductase I: fabI.
21) Dodecanoyl-[acyl-carrier protein] + Malonyl-[acyl-carrier protein] => 3-Oxotetradecanoyl-[acp]. Dodecanoyl-[acyl-carrier protein] + Malonyl-[acyl-carrier protein] <=> 3-Oxotetradecanoyl-[acp] + CO2 + Acyl-carrier protein (R04726, EC 2.3.1.179). Catalysed by 3-oxoacyl-[acyl-carrier-protein] synthase II: fabF.
22) 3-Oxotetradecanoyl-[acp] <=> (3R)-3-Hydroxytetradecanoyl-[acyl-carrier protein]. (3R)-3-Hydroxytetradecanoyl-[acyl-carrier protein] + NADP+ <=> 3-Oxotetradecanoyl-[acp] + NADPH + H+ (R04566, EC 1.1.1.100). Catalysed by 3-oxoacyl-[acyl-carrier protein] reductase: PECL_706, fabG.
23) (3R)-3-Hydroxytetradecanoyl-[acyl-carrier protein] <=> trans-Tetradec-2-enoyl-[acp]. (3R)-3-Hydroxytetradecanoyl-[acyl-carrier protein] <=> trans-Tetradec-2-enoyl-[acp] + H2O (R04568, EC 4.2.1.59). Catalysed by 3-hydroxyacyl-[acyl-carrier-protein] dehydratase: fabZ, PECL_111.
24) trans-Tetradec-2-enoyl-[acp] <=> Tetradecanoyl-[acp]. Tetradecanoyl-[acp] + NAD+ <=> trans-Tetradec-2-enoyl-[acp] + NADH + H+ (R04966, EC 1.3.1.9). Catalysed by enoyl-[acyl-carrier protein] reductase I: fabI; enoyl-[acyl-carrier protein] reductase / trans-2-enoyl-CoA reductase (NAD+): PECL_1363. Alternatively: Tetradecanoyl-[acp] + NADP+ <=> trans-Tetradec-2-enoyl-[acp] + NADPH + H+ (R04967, EC 1.3.1.10). Catalysed by enoyl-[acyl-carrier protein] reductase I: fabI.
25) Tetradecanoyl-[acp] + Malonyl-[acyl-carrier protein] => 3-Oxohexadecanoyl-[acp]. Tetradecanoyl-[acp] + Malonyl-[acyl-carrier protein] <=> 3-Oxohexadecanoyl-[acp] + CO2 + Acyl-carrier protein (R04968, EC 2.3.1.179). Catalysed by 3-oxoacyl-[acyl-carrier-protein] synthase II: fabF.
26) 3-Oxohexadecanoyl-[acp] <=> (3R)-3-Hydroxypalmitoyl-[acyl-carrier protein]. (3R)-3-Hydroxypalmitoyl-[acyl-carrier protein] + NADP+ <=> 3-Oxohexadecanoyl-[acp] + NADPH + H+ (R04543, EC 1.1.1.100). Catalysed by 3-oxoacyl-[acyl-carrier protein] reductase: PECL_706, fabG.
27) (3R)-3-Hydroxypalmitoyl-[acyl-carrier protein] <=> trans-Hexadec-2-enoyl-[acp]. (3R)-3-Hydroxypalmitoyl-[acyl-carrier protein] <=> trans-Hexadec-2-enoyl-[acp] + H2O (R04544, EC 4.2.1.59). Catalysed by 3-hydroxyacyl-[acyl-carrier-protein] dehydratase: fabZ, PECL_111.
28) trans-Hexadec-2-enoyl-[acp] <=> Hexadecanoyl-[acp]. Hexadecanoyl-[acp] + NAD+ <=> trans-Hexadec-2-enoyl-[acp] + NADH + H+ (R04969, EC 1.3.1.9). Catalysed by enoyl-[acyl-carrier protein] reductase I: fabI; enoyl-[acyl-carrier protein] reductase / trans-2-enoyl-CoA reductase (NAD+): PECL_1363. Alternatively: Hexadecanoyl-[acp] + NADP+ <=> trans-Hexadec-2-enoyl-[acp] + NADPH + H+ (R04970, EC 1.3.1.10). Catalysed by enoyl-[acyl-carrier protein] reductase I: fabI.

Fatty acid biosynthesis, initiation (module M00082, complete in this genome):
1) Acetyl-CoA <=> Malonyl-CoA. ATP + Acetyl-CoA + HCO3- <=> ADP + Orthophosphate + Malonyl-CoA (R00742, EC 6.4.1.2). Catalysed by acetyl-CoA carboxylase, biotin carboxylase subunit: accC (PECL_366), accC (PECL_112); acetyl-CoA carboxylase carboxyl transferase subunit alpha: accA (PECL_368), accA (PECL_114); acetyl-CoA carboxylase carboxyl transferase subunit beta: accD (PECL_367), accD (PECL_113); acetyl-CoA carboxylase biotin carboxyl carrier protein: accB (PECL_365), accB (PECL_110).
2) Malonyl-CoA => Malonyl-[acyl-carrier protein]. Malonyl-CoA + Acyl-carrier protein <=> CoA + Malonyl-[acyl-carrier protein] (R01626, EC 2.3.1.39). Catalysed by [acyl-carrier-protein] S-malonyltransferase: fabD (PECL_107).
3) From the substrate of step 1: Acetyl-CoA => Acetyl-[acyl-carrier protein]. Reaction R01624. No gene is listed for this step.
4) Acetyl-[acyl-carrier protein] + Malonyl-[acyl-carrier protein] => Acetoacetyl-[acp]. Reaction R04355 (fabF), as in step 1 of module M00083.
- Alternative to steps 3-4: Acetyl-CoA + Malonyl-[acyl-carrier protein] => Acetoacetyl-[acp]. Acetyl-CoA + Malonyl-[acyl-carrier protein] <=> Acetoacetyl-[acp] + CoA + CO2 (R10707, EC 2.3.1.180). Catalysed by 3-oxoacyl-[acyl-carrier-protein] synthase III: fabH (PECL_364), fabH (PECL_105).

Further reactions:
- Acyl-[acyl-carrier protein] + Malonyl-[acyl-carrier protein] => 3-Oxoacyl-[acyl-carrier protein]. Acyl-[acyl-carrier protein] + Malonyl-[acyl-carrier protein] <=> 3-Oxoacyl-[acyl-carrier protein] + CO2 + Acyl-carrier protein (R02768, EC 2.3.1.179). Catalysed by 3-oxoacyl-[acyl-carrier-protein] synthase II: fabF.
- 3-Oxoacyl-[acyl-carrier protein] <=> (3R)-3-Hydroxyacyl-[acyl-carrier protein]. (3R)-3-Hydroxyacyl-[acyl-carrier protein] + NADP+ <=> 3-Oxoacyl-[acyl-carrier protein] + NADPH + H+ (R02767, EC 1.1.1.100). Catalysed by 3-oxoacyl-[acyl-carrier protein] reductase: PECL_706, fabG.
- (3R)-3-Hydroxyacyl-[acyl-carrier protein] <=> trans-2,3-Dehydroacyl-[acyl-carrier protein]. (3R)-3-Hydroxyacyl-[acyl-carrier protein] <=> trans-2,3-Dehydroacyl-[acyl-carrier protein] + H2O (R10208, EC 4.2.1.59). Catalysed by 3-hydroxyacyl-[acyl-carrier-protein] dehydratase: fabZ, PECL_111.
- trans-2,3-Dehydroacyl-[acyl-carrier protein] <=> Acyl-[acyl-carrier protein]. Acyl-[acyl-carrier protein] + NAD+ <=> trans-2,3-Dehydroacyl-[acyl-carrier protein] + NADH + H+ (R01403, EC 1.3.1.9). Catalysed by enoyl-[acyl-carrier protein] reductase I: fabI; enoyl-[acyl-carrier protein] reductase / trans-2-enoyl-CoA reductase (NAD+): PECL_1363.
- trans-2,3-Dehydroacyl-[acyl-carrier protein] <=> Acyl-[acyl-carrier protein]. Acyl-[acyl-carrier protein] + NADP+ <=> trans-2,3-Dehydroacyl-[acyl-carrier protein] + NADPH + H+ (R01404, EC 1.3.1.10). Catalysed by enoyl-[acyl-carrier protein] reductase I: fabI.
- Hexadecanoyl-[acp] + Malonyl-[acyl-carrier protein] => 3-Oxostearoyl-[acp]. Hexadecanoyl-[acp] + Malonyl-[acyl-carrier protein] <=> 3-Oxostearoyl-[acp] + Acyl-carrier protein + CO2 (R07762, EC 2.3.1.179). Catalysed by 3-oxoacyl-[acyl-carrier-protein] synthase II: fabF.
- 3-Oxostearoyl-[acp] <=> (3R)-3-Hydroxyoctadecanoyl-[acyl-carrier protein]. 3-Oxostearoyl-[acp] + NADPH + H+ <=> (3R)-3-Hydroxyoctadecanoyl-[acyl-carrier protein] + NADP+ (R07763, EC 1.1.1.100). Catalysed by 3-oxoacyl-[acyl-carrier protein] reductase: PECL_706, fabG.
- (3R)-3-Hydroxyoctadecanoyl-[acyl-carrier protein] <=> (2E)-Octadecenoyl-[acp]. (3R)-3-Hydroxyoctadecanoyl-[acyl-carrier protein] <=> (2E)-Octadecenoyl-[acp] + H2O (R07764, EC 2.3.1.-, 4.2.1.-). Catalysed by 3-hydroxyacyl-[acyl-carrier-protein] dehydratase: fabZ, PECL_111.
- (2E)-Octadecenoyl-[acp] <=> Octadecanoyl-[acyl-carrier protein]. (2E)-Octadecenoyl-[acp] + NADH + H+ <=> Octadecanoyl-[acyl-carrier protein] + NAD+ (R07765, EC 1.3.1.9). Catalysed by enoyl-[acyl-carrier protein] reductase I: fabI.

Other genes on the map:
- acpP (PECL_106): acyl carrier protein [K02078]
- acpP (PECL_1039): acyl carrier protein [K02078]

Modules complete in this genome:
- Fatty acid biosynthesis, initiation (M00082)
- Fatty acid biosynthesis, elongation (M00083)
